L-arginine biosynthesis in Jiangella anatolica

Class: Amino-acid biosynthesis. Proteins placed by automatic annotation (unreviewed entries).

Sub-pathway: N(2)-acetyl-L-ornithine from L-glutamate
Step 1 of 4: amino-acid N-acetyltransferase (EC 2.3.1.1); glutamate N-acetyltransferase (EC 2.3.1.35). Genes: argJ (C1I92_17610, A0A2W2B7Z5)
  L-glutamate + acetyl-CoA = N-acetyl-L-glutamate + CoA + H(+) [RHEA:24292]
  N(2)-acetyl-L-ornithine + L-glutamate = N-acetyl-L-glutamate + L-ornithine [RHEA:15349]
Step 2 of 4: acetylglutamate kinase (EC 2.7.2.8). Genes: argB (C1I92_17605, A0A2W2B466)
  N-acetyl-L-glutamate + ATP = N-acetyl-L-glutamyl 5-phosphate + ADP [RHEA:14629]
Step 3 of 4: N-acetyl-gamma-glutamyl-phosphate reductase (EC 1.2.1.38). Genes: argC (C1I92_17615, A0A2W2CPS3)
  N-acetyl-L-glutamate 5-semialdehyde + phosphate + NADP(+) = N-acetyl-L-glutamyl 5-phosphate + NADPH + H(+) [RHEA:21588]
Step 4 of 4: acetylornithine transaminase (EC 2.6.1.11). Genes: argD (C1I92_17600, A0A2W2BAG4)
  N(2)-acetyl-L-ornithine + 2-oxoglutarate = N-acetyl-L-glutamate 5-semialdehyde + L-glutamate [RHEA:18049]

Sub-pathway: carbamoyl phosphate from bicarbonate
Step 1 of 1: carbamoyl-phosphate synthase (glutamine-hydrolyzing) (EC 6.3.5.5). Genes: carA (C1I92_24860, A0A2W2C4L0)
  hydrogencarbonate + L-glutamine + 2 ATP + H2O = carbamoyl phosphate + L-glutamate + 2 ADP + phosphate + 2 H(+) [RHEA:18633]
  L-glutamine + H2O = L-glutamate + NH4(+) [RHEA:15889]
Step 1 of 1: carbamoyl-phosphate synthase (glutamine-hydrolyzing) (EC 6.3.5.5); carbamoyl-phosphate synthase (ammonia) (EC 6.3.4.16). Genes: carB (C1I92_24855, A0A2W2AZS3)
  hydrogencarbonate + L-glutamine + 2 ATP + H2O = carbamoyl phosphate + L-glutamate + 2 ADP + phosphate + 2 H(+) [RHEA:18633]
  hydrogencarbonate + NH4(+) + 2 ATP = carbamoyl phosphate + 2 ADP + phosphate + 2 H(+) [RHEA:18029]

Sub-pathway: L-arginine from L-ornithine and carbamoyl phosphate
Step 2 of 3: argininosuccinate synthase (EC 6.3.4.5). Genes: argG (C1I92_03250, A0A2W2BZT2)
  L-citrulline + L-aspartate + ATP = 2-(N(omega)-L-arginino)succinate + AMP + diphosphate + H(+) [RHEA:10932]
Step 3 of 3: argininosuccinate lyase (EC 4.3.2.1). Genes: argH (C1I92_17585, A0A2W2C2N3)
  2-(N(omega)-L-arginino)succinate = fumarate + L-arginine [RHEA:24020]

Not placed at a step:
Other members. Genes: argR (C1I92_17590, A0A2W2BPS6)
